Glutamine biosynthesis in Abyssalbus ytuae MT3330

Genome GCF_022807975.1 (Bacteroidota); 6 of 6 orthologous groups present.

- GdhA, Glutamate dehydrogenase (COG0334; EC 1.4.1.2;EC 1.4.1.4): MQE35_RS02425 (WP_255844178.1, 405 aa), MQE35_RS07615 (WP_255845770.1, 446 aa)
  L-glutamate + NAD(+) + H2O = 2-oxoglutarate + NH4(+) + NADH + H(+); L-glutamate + NADP(+) + H2O = 2-oxoglutarate + NH4(+) + NADPH + H(+)
- GlnA, Glutamine synthetase (COG0174; EC 6.3.1.2): MQE35_RS13545 (WP_255841991.1, 334 aa), MQE35_RS14970 (WP_255842287.1, 429 aa)
  L-glutamate + NH4(+) + ATP = L-glutamine + ADP + phosphate + H(+)
- GltB1, Glutamate synthase domain 1 (COG0067; EC 1.4.1.13): MQE35_RS13310 (WP_255841940.1, 1504 aa)
  2 L-glutamate + NADP(+) = L-glutamine + 2-oxoglutarate + NADPH + H(+)
- GltB2, Glutamate synthase domain 2 (COG0069; EC 1.4.1.13): MQE35_RS13310 (WP_255841940.1, 1504 aa), MQE35_RS16545 (WP_255842715.1, 525 aa)
  2 L-glutamate + NADP(+) = L-glutamine + 2-oxoglutarate + NADPH + H(+)
- GltB3, Glutamate synthase domain 3 (COG0070; EC 1.4.1.13): MQE35_RS13310 (WP_255841940.1, 1504 aa)
  2 L-glutamate + NADP(+) = L-glutamine + 2-oxoglutarate + NADPH + H(+)
- GltD, NADPH-dependent glutamate synthase small chain (COG0493; EC 1.4.1.13): MQE35_RS13315 (WP_255841941.1, 485 aa)
  2 L-glutamate + NADP(+) = L-glutamine + 2-oxoglutarate + NADPH + H(+)
